Lipoate biosynthesis in Pradoshia D12

Genome GCF_008935075.1 (Bacilli); 1 of 3 orthologous groups present.

- LplA, Lipoate-protein ligase A (COG0095; EC 6.3.1.20): F7984_RS04200 (WP_066101822.1, 329 aa), F7984_RS18275 (WP_139063884.1, 275 aa)
Not found in this genome: LipA (COG0320), LipB (COG0321)
